Oxidative phosphorylation in Platysteira castanea

Class: Energy metabolism. Proteins placed by automatic annotation (unreviewed entries).

Other members. Genes: Cox7c (DYACAS_R11849, A0A7K5USE8), Cox6a1 (DYACAS_R03976, A0A7K5UW65), Cox5a (DYACAS_R11734, A0A7K5UZA6), Cox7b (DYACAS_R04827, A0A7K5VJV6), Cox4i1 (DYACAS_R03653, A0A7K5VRI4)
